Organism: Frankia torreyi. Proteins placed by automatic annotation (unreviewed entries).

Sub-pathway: pyridoxine 5'-phosphate from D-erythrose 4-phosphate
Step 3 of 5: phosphoserine transaminase (EC 2.6.1.52). Genes: serC (FF36_02846, A0A0D8BF30)
  4-(phosphooxy)-L-threonine + 2-oxoglutarate = (R)-3-hydroxy-2-oxo-4-phosphooxybutanoate + L-glutamate [RHEA:16573]
  O-phospho-L-serine + 2-oxoglutarate = 3-phosphooxypyruvate + L-glutamate [RHEA:14329]

Pathway: pyridoxine 5'-phosphate biosynthesis (cofactor biosynthesis) in Frankia torreyi.
